DUMP biosynthesis in Sitophilus oryzae

Class: Pyrimidine metabolism. Proteins placed by automatic annotation (unreviewed entries).

Sub-pathway: dUMP from dCTP (dUTP route)
Step 2 of 2: dUTP diphosphatase (EC 3.6.1.23). Genes: LOC115874072 (A0A6J2X224), LOC115874651 (A0A6J2X459), LOC115875529 (A0A6J2X7B4), LOC115875705 (A0A6J2X7B7), LOC115878620 (A0A6J2XIA0), LOC115879644 (A0A6J2XM41), LOC115882117 (A0A6J2XXM1), LOC115883236 (A0A6J2Y2C7), LOC115886147 (A0A6J2YCN1), LOC115887808 (A0A6J2YGP7), LOC115887637 (A0A6J2YHR7), LOC115889123 (A0A6J2YLN7), LOC115888942 (A0A6J2YMQ3), LOC115890611 (A0A6J2YTX6), LOC115891237 (A0A6J2YW76), LOC115890941 (A0A6J2YWC3)
  dUTP + H2O = dUMP + diphosphate + H(+) [RHEA:10248]
